A KEGG organism pathway
Organism: Riemerella anatipestifer ATCC 11845 = DSM 15868 (Prokaryotes > Bacteria > Bacteroidota > Riemerella)
Genes are placed on KEGG's reference pathway by orthology. The organism may not use every step.

## Reaction sequence 1
(1) UDP-glucose <=> UDP-alpha-D-galactose (R00291, EC 5.1.3.2). Catalysed by UDP-glucose 4-epimerase: Riean_0384.
(2) UDP-alpha-D-galactose <=> UDP-alpha-D-galactofuranose (R00505, EC 5.4.99.9). Catalysed by UDP-galactopyranose mutase: Riean_1436.

## Further reactions
* D-Tagatose 6-phosphate <=> D-Tagatose 1,6-bisphosphate. D-Tagatose 6-phosphate + ATP <=> D-Tagatose 1,6-bisphosphate + ADP (R03236, EC 2.7.1.11). Catalysed by 6-phosphofructokinase 1: Riean_0595.
* D-Tagatose 6-phosphate <=> D-Tagatose 1,6-bisphosphate. CTP + D-Tagatose 6-phosphate <=> CDP + D-Tagatose 1,6-bisphosphate (R03237, EC 2.7.1.11). Catalysed by 6-phosphofructokinase 1: Riean_0595.
* D-Tagatose 6-phosphate <=> D-Tagatose 1,6-bisphosphate. UTP + D-Tagatose 6-phosphate <=> UDP + D-Tagatose 1,6-bisphosphate (R03238, EC 2.7.1.11). Catalysed by 6-phosphofructokinase 1: Riean_0595.
* D-Tagatose 6-phosphate <=> D-Tagatose 1,6-bisphosphate. ITP + D-Tagatose 6-phosphate <=> IDP + D-Tagatose 1,6-bisphosphate (R03239, EC 2.7.1.11). Catalysed by 6-phosphofructokinase 1: Riean_0595.
* alpha-D-Glucose <=> alpha-D-Glucose 6-phosphate. ATP + alpha-D-Glucose <=> ADP + alpha-D-Glucose 6-phosphate (R01786, EC 2.7.1.2). Catalysed by glucokinase: Riean_1552; glucokinase: Riean_1346.
* D-Glucose 1-phosphate <=> alpha-D-Glucose 6-phosphate (R00959, EC 5.4.2.2). Catalysed by phosphoglucomutase: Riean_0682.

This pathway is Galactose metabolism - Riemerella anatipestifer ATCC 11845 = DSM 15868.
KEGG pathway ran00052
Class: Metabolism > Carbohydrate metabolism

## Modules complete in this genome
* UDP-Galf biosynthesis, UDP-Glc => UDP-Galf (M01004)
